Organism: Microbacterium oxydans. Proteins placed by automatic annotation (unreviewed entries).

Sub-pathway: isopentenyl diphosphate from 1-deoxy-D-xylulose 5-phosphate
Step 1 of 6: 1-deoxy-D-xylulose-5-phosphate reductoisomerase (EC 1.1.1.267). Genes: dxr (RS83_03318, A0A0F0L533)
  2-C-methyl-D-erythritol 4-phosphate + NADP(+) = 1-deoxy-D-xylulose 5-phosphate + NADPH + H(+) [RHEA:13717]
Step 3 of 6: 4-(cytidine 5'-diphospho)-2-C-methyl-D-erythritol kinase (EC 2.7.1.148). Genes: ispE (RS83_02363, A0A0F0LBE9)
  4-CDP-2-C-methyl-D-erythritol + ATP = 4-CDP-2-C-methyl-D-erythritol 2-phosphate + ADP + H(+) [RHEA:18437]
Step 4 of 6: 2-C-methyl-D-erythritol 2,4-cyclodiphosphate synthase (EC 4.6.1.12); 2-C-methyl-D-erythritol 4-phosphate cytidylyltransferase (EC 2.7.7.60). Genes: ispDF (RS83_02176, A0A0F0L7P2)
  4-CDP-2-C-methyl-D-erythritol 2-phosphate = 2-C-methyl-D-erythritol 2,4-cyclic diphosphate + CMP [RHEA:23864]
  2-C-methyl-D-erythritol 4-phosphate + CTP + H(+) = 4-CDP-2-C-methyl-D-erythritol + diphosphate [RHEA:13429]
Step 5 of 6: (E)-4-hydroxy-3-methylbut-2-enyl-diphosphate synthase (flavodoxin) (EC 1.17.7.3). Genes: ispG (RS83_03314, A0A0F0L6D5)
  (2E)-4-hydroxy-3-methylbut-2-enyl diphosphate + oxidized [flavodoxin] + H2O + 2 H(+) = 2-C-methyl-D-erythritol 2,4-cyclic diphosphate + reduced [flavodoxin] [RHEA:43604]
Step 6 of 6: 4-hydroxy-3-methylbut-2-enyl diphosphate reductase (EC 1.17.7.4). Genes: ispH (RS83_03601, A0A0F0L5S3)
  isopentenyl diphosphate + 2 oxidized [2Fe-2S]-[ferredoxin] + H2O = (2E)-4-hydroxy-3-methylbut-2-enyl diphosphate + 2 reduced [2Fe-2S]-[ferredoxin] + 2 H(+) [RHEA:24488]
  dimethylallyl diphosphate + 2 oxidized [2Fe-2S]-[ferredoxin] + H2O = (2E)-4-hydroxy-3-methylbut-2-enyl diphosphate + 2 reduced [2Fe-2S]-[ferredoxin] + 2 H(+) [RHEA:24825]

Pathway: isopentenyl diphosphate biosynthesis via DXP pathway (isoprenoid biosynthesis) in Microbacterium oxydans.
